Organism: Microbacterium protaetiae. Proteins placed by automatic annotation (unreviewed entries).

Sub-pathway: (S)-lactate from pyruvate
Step 1 of 1: L-lactate dehydrogenase (EC 1.1.1.27). Genes: ldh (ET475_08535, A0A4P6ECR3)
  (S)-lactate + NAD(+) = pyruvate + NADH + H(+) [RHEA:23444]

Pathway: pyruvate fermentation to lactate (fermentation) in Microbacterium protaetiae.
